Lipids in Moorea producens PAL 8 15 08 1
Subsystem of EMBL GEMs Moorea producens PAL 8 15 08 1, a genome-scale metabolic model of Moorea producens PAL 8 15 08 1. It holds 5 reactions and 3 genes.
The model file names no subsystems; reactions are grouped by the subsystem or pathway that their identifiers have in BiGG, VMH, KEGG or MetaCyc, so a group may be only a fragment of its pathway.

1. Acetyl CoA C acyltransferase  decanoyl CoA (ACACT5r_1), EC 2.3.1.16
   Acetyl-CoA + Decanoyl CoA <=> 3-Oxododecanoyl-CoA + CoA  (cytosol)

2. Acetyl CoA C acyltransferase  dodecanoyl CoA (ACACT6r_1)
   Acetyl-CoA + Dodecanoyl CoA n C120CoA <=> 3-Oxotetradecanoyl-CoA + CoA  (cytosol)

3. Acyl CoA dehydrogenase  decanoyl CoA (ACOAD4_1), EC 1.1.1, 1.3.99.3
   NAD+ + Decanoyl CoA <=> Trans-Dec-2-enoyl-CoA + H+ + NADH  (cytosol)
   Genes: WP_070395517.1

4. Acyl CoA dehydrogenase  dodecanoyl CoA (ACOAD5_1)
   NAD+ + Dodecanoyl CoA n C120CoA <=> H+ + NADH + Trans Dodec 2 enoyl CoA  (cytosol)
   Genes: WP_070395517.1

5. B-ketoacyl synthetase (n-C14:0) (KAS2), EC 2.3.1.41
   Acetyl-CoA + 17 H+ + 6 Malonyl-CoA + 12 NADPH => 6 CO2 + 7 CoA + 5 H2O + 12 NADP+ + Tetradecanoate (n-C14:0)  (cytosol)
   Genes: WP_070392162.1 and WP_070396806.1